Organism: Helopsaltes ochotensis. Proteins placed by automatic annotation (unreviewed entries).

Sub-pathway: (R)-noradrenaline from dopamine
Step 1 of 1: dopamine beta-monooxygenase (EC 1.14.17.1). Genes: Dbh (LOCOCH_R00599, A0A7L1RXE5)
  dopamine + 2 L-ascorbate + O2 = (R)-noradrenaline + 2 monodehydro-L-ascorbate radical + H2O [RHEA:19117]

Pathway: (R)-noradrenaline biosynthesis (catecholamine biosynthesis) in Helopsaltes ochotensis.
